# Cell cycle organisation > mitosis and meiosis > meiotic recombination > meiotic double strand break processing > regulatory protein for RAD50 nuclear import (PHS1)

Organism: Brassica oleracea
Source: MapMan bin assignment (PLAZA 5.0)

Genes assigned to this bin (1):
- BolC8t52400H

Identifier: 13.3.5.3.2
Parent bin: Cell cycle organisation > mitosis and meiosis > meiotic recombination > meiotic double strand break processing
